One subsystem of EMBL GEMs Pseudonocardia autotrophica NRRL B 16064, a genome-scale metabolic model of Pseudonocardia autotrophica NRRL B 16064: 3 reactions and 12 genes.
The model file names no subsystems; reactions are grouped by the subsystem or pathway that their identifiers have in BiGG, VMH, KEGG or MetaCyc, so a group may be only a fragment of its pathway.

- Crotonoyl-CoA + H+ + NADH → Butanoyl-CoA + NAD+ in the cytosol. Acyl-CoA dehydrogenase (butanoyl-CoA) (EC 1.3.99.2), encoded by WP_037038931.1 or WP_037041097.1 or WP_037045215.1 or WP_037048143.1 or WP_063739775.1 or WP_081923592.1.
- H+ + Trans-Hex-2-enoyl-CoA + NADH → Hexanoyl-CoA (n-C6:0CoA) + NAD+ in the cytosol. Acyl-CoA dehydrogenase (hexanoyl-CoA) (EC 1.3.1.44), encoded by WP_037048143.1 or WP_063739775.1 or WP_081923592.1.
- ATP + CoA + Tetradecanoate (n-C14:0) → AMP + Diphosphate + Tetradecanoyl-CoA (n-C14:0CoA) in the cytosol. Fatty acid  CoA ligase  tetradecanoate, encoded by WP_037040949.1 or WP_037046083.1 or WP_037047577.1 or WP_037048921.1 or WP_037049188.1 or WP_081924565.1.

Subsystem: Fatty Acid Degradation